Caffeine metabolism - Pyrenophora teres
KEGG pathway pte00232
Organism: Pyrenophora teres (Eukaryotes > Fungi > Ascomycetes > Dothideomycetes)
Derived from the reference map by orthology, which does not show that the pathway is active here.
Class: Metabolism > Biosynthesis of other secondary metabolites

Reactions
* 1-Methylxanthine => 1-Methyluric acid. 1-Methylxanthine + H2O + Oxygen <=> 1-Methyluric acid + Hydrogen peroxide (R07942, EC 1.17.3.2). Catalysed by xanthine dehydrogenase/oxidase: PTT_04424, PTT_07497.
* 1,3,7-Trimethyluric acid => 3,6,8-Trimethylallantoin. 1,3,7-Trimethyluric acid + Oxygen + 2 H2O <=> 3,6,8-Trimethylallantoin + CO2 + Hydrogen peroxide (R07981, EC 1.7.3.3). Catalysed by urate oxidase: PTT_12595.
* 1,7-Dimethylxanthine => 1,7-Dimethyluric acid. 1,7-Dimethylxanthine + Oxygen + H2O <=> 1,7-Dimethyluric acid + Hydrogen peroxide (R07977, EC 1.17.3.2). Catalysed by xanthine dehydrogenase/oxidase: PTT_04424, PTT_07497.
* Theobromine => 3,7-Dimethyluric acid. Theobromine + H2O + Oxygen <=> 3,7-Dimethyluric acid + Hydrogen peroxide (R07978, EC 1.17.3.2). Catalysed by xanthine dehydrogenase/oxidase: PTT_04424, PTT_07497.
* 7-Methylxanthine => 7-Methyluric acid. 7-Methylxanthine + Oxygen + H2O <=> 7-Methyluric acid + Hydrogen peroxide (R07979, EC 1.17.3.2). Catalysed by xanthine dehydrogenase/oxidase: PTT_04424, PTT_07497.
